Organism: Streptomyces viridochromogenes DSM 40736. Proteins placed by automatic annotation (unreviewed entries).

Sub-pathway: sulfite from sulfate
Step 2 of 3: adenylyl-sulfate kinase (EC 2.7.1.25). Genes: cysC (SSQG_06223, D9X1P6)
  adenosine 5'-phosphosulfate + ATP = 3'-phosphoadenylyl sulfate + ADP + H(+) [RHEA:24152]

Pathway: hydrogen sulfide biosynthesis (sulfur metabolism) in Streptomyces viridochromogenes DSM 40736.
